Isopentenyl diphosphate biosynthesis via DXP pathway in Prauserella rugosa

Class: Isoprenoid biosynthesis. Proteins placed by automatic annotation (unreviewed entries).

Sub-pathway: isopentenyl diphosphate from 1-deoxy-D-xylulose 5-phosphate
Step 1 of 6: 1-deoxy-D-xylulose-5-phosphate reductoisomerase (EC 1.1.1.267). Genes: dxr (JD82_04848, A0A660CHW5)
  2-C-methyl-D-erythritol 4-phosphate + NADP(+) = 1-deoxy-D-xylulose 5-phosphate + NADPH + H(+) [RHEA:13717]
Step 3 of 6: 4-(cytidine 5'-diphospho)-2-C-methyl-D-erythritol kinase (EC 2.7.1.148). Genes: ispE (JD82_02628, A0A660CGX5)
  4-CDP-2-C-methyl-D-erythritol + ATP = 4-CDP-2-C-methyl-D-erythritol 2-phosphate + ADP + H(+) [RHEA:18437]
Step 4 of 6: 2-C-methyl-D-erythritol 2,4-cyclodiphosphate synthase (EC 4.6.1.12). Genes: ispF (JD82_02956, A0A660CC82)
  4-CDP-2-C-methyl-D-erythritol 2-phosphate = 2-C-methyl-D-erythritol 2,4-cyclic diphosphate + CMP [RHEA:23864]
Step 5 of 6: (E)-4-hydroxy-3-methylbut-2-enyl-diphosphate synthase (flavodoxin) (EC 1.17.7.3). Genes: ispG (JD82_04850, A0A660CHE9)
  (2E)-4-hydroxy-3-methylbut-2-enyl diphosphate + oxidized [flavodoxin] + H2O + 2 H(+) = 2-C-methyl-D-erythritol 2,4-cyclic diphosphate + reduced [flavodoxin] [RHEA:43604]
Step 6 of 6: 4-hydroxy-3-methylbut-2-enyl diphosphate reductase (EC 1.17.7.4). Genes: ispH (JD82_02478, A0A660CHX3)
  dimethylallyl diphosphate + 2 oxidized [2Fe-2S]-[ferredoxin] + H2O = (2E)-4-hydroxy-3-methylbut-2-enyl diphosphate + 2 reduced [2Fe-2S]-[ferredoxin] + 2 H(+) [RHEA:24825]
  isopentenyl diphosphate + 2 oxidized [2Fe-2S]-[ferredoxin] + H2O = (2E)-4-hydroxy-3-methylbut-2-enyl diphosphate + 2 reduced [2Fe-2S]-[ferredoxin] + 2 H(+) [RHEA:24488]
